Sevir.2G265300 targets
Setaria viridis, PlantRegMap

Method: promoter scan with the factor's binding motif, no further support

Genes with the motif in their promoter (262):
Sevir.1G004800, Sevir.1G014200, Sevir.1G014300, Sevir.1G029200, Sevir.1G035300, Sevir.1G038800, Sevir.1G048200, Sevir.1G062300, Sevir.1G069300, Sevir.1G076700, Sevir.1G081000, Sevir.1G083100, Sevir.1G100900, Sevir.1G130000, Sevir.1G134600, Sevir.1G140200, Sevir.1G154100, Sevir.1G174500, Sevir.1G212800, Sevir.1G217000, Sevir.1G221000, Sevir.1G221100, Sevir.1G238300, Sevir.1G264500, Sevir.1G265900,
Sevir.1G318600, Sevir.1G323800, Sevir.1G331100, Sevir.1G362600, Sevir.1G381000, Sevir.2G001900, Sevir.2G013500, Sevir.2G023900, Sevir.2G030500, Sevir.2G032400, Sevir.2G044800, Sevir.2G065400, Sevir.2G066900, Sevir.2G069600, Sevir.2G089300, Sevir.2G117400, Sevir.2G132200, Sevir.2G141800, Sevir.2G148200, Sevir.2G155600, Sevir.2G168300, Sevir.2G188700, Sevir.2G189600, Sevir.2G192200, Sevir.2G242400,
Sevir.2G245400, Sevir.2G248300, Sevir.2G256200, Sevir.2G303200, Sevir.2G313600, Sevir.2G334300, Sevir.2G340900, Sevir.2G348900, Sevir.2G356900, Sevir.2G357300, Sevir.2G360700, Sevir.2G369300, Sevir.2G374700, Sevir.2G390300, Sevir.2G411700, Sevir.2G414500, Sevir.2G433900, Sevir.2G443700, Sevir.3G001600, Sevir.3G049300, Sevir.3G054700, Sevir.3G087800, Sevir.3G094400, Sevir.3G096200, Sevir.3G096300,
Sevir.3G104200, Sevir.3G118200, Sevir.3G126100, Sevir.3G136900, Sevir.3G137000, Sevir.3G142600, Sevir.3G147800, Sevir.3G149700, Sevir.3G152100, Sevir.3G156500, Sevir.3G191900, Sevir.3G206800, Sevir.3G210000, Sevir.3G246200, Sevir.3G280700, Sevir.3G286500, Sevir.3G296700, Sevir.3G298700, Sevir.3G301400, Sevir.3G320700, Sevir.3G327300, Sevir.3G350400, Sevir.3G352400, Sevir.3G360900, Sevir.3G379000,
Sevir.3G385500, Sevir.3G386600, Sevir.3G400200, Sevir.3G400500, Sevir.4G013900, Sevir.4G014300, Sevir.4G035200, Sevir.4G038500, Sevir.4G074000, Sevir.4G074200, Sevir.4G076900, Sevir.4G087400, Sevir.4G104600, Sevir.4G107500, Sevir.4G108600, Sevir.4G112800, Sevir.4G126700, Sevir.4G131500, Sevir.4G151900, Sevir.4G159900, Sevir.4G192500, Sevir.4G194600, Sevir.4G199500, Sevir.4G207600, Sevir.4G262000,
Sevir.4G281300, Sevir.4G294900, Sevir.5G020900, Sevir.5G022800, Sevir.5G040700, Sevir.5G043800, Sevir.5G075400, Sevir.5G080500, Sevir.5G081000, Sevir.5G103700, Sevir.5G116100, Sevir.5G121700, Sevir.5G140500, Sevir.5G143400, Sevir.5G153200, Sevir.5G169500, Sevir.5G173800, Sevir.5G179000, Sevir.5G182100, Sevir.5G185700, Sevir.5G201000, Sevir.5G202500, Sevir.5G207200, Sevir.5G208500, Sevir.5G241300,
Sevir.5G255800, Sevir.5G258100, Sevir.5G272800, Sevir.5G311300, Sevir.5G316600, Sevir.5G349300, Sevir.5G349800, Sevir.5G358200, Sevir.5G373500, Sevir.5G374600, Sevir.5G394200, Sevir.5G405900, Sevir.5G408700, Sevir.5G474700, Sevir.6G021300, Sevir.6G068500, Sevir.6G077400, Sevir.6G079300, Sevir.6G079600, Sevir.6G079700, Sevir.6G082100, Sevir.6G094300, Sevir.6G098500, Sevir.6G098600, Sevir.6G100200,
Sevir.6G100500, Sevir.6G107200, Sevir.6G127100, Sevir.6G129900, Sevir.6G135700, Sevir.6G140600, Sevir.6G163200, Sevir.6G182800, Sevir.6G185500, Sevir.6G198500, Sevir.6G206000, Sevir.6G209000, Sevir.6G227600, Sevir.6G231800, Sevir.6G257400, Sevir.7G027500, Sevir.7G066200, Sevir.7G086200, Sevir.7G092400, Sevir.7G095000, Sevir.7G128600, Sevir.7G130200, Sevir.7G132300, Sevir.7G143400, Sevir.7G152700,
Sevir.7G152800, Sevir.7G180900, Sevir.7G226100, Sevir.7G251700, Sevir.7G263900, Sevir.7G285500, Sevir.7G297700, Sevir.7G297800, Sevir.7G312500, Sevir.7G331000, Sevir.7G340500, Sevir.8G012600, Sevir.8G014400, Sevir.8G049900, Sevir.8G082500, Sevir.8G098300, Sevir.8G128000, Sevir.8G136500, Sevir.8G164000, Sevir.8G172000, Sevir.8G176300, Sevir.8G195900, Sevir.8G196500, Sevir.8G253600, Sevir.8G257700,
Sevir.9G002200, Sevir.9G013500, Sevir.9G015000, Sevir.9G025100, Sevir.9G025200, Sevir.9G031000, Sevir.9G035900, Sevir.9G049300, Sevir.9G060600, Sevir.9G070700, Sevir.9G085300, Sevir.9G119300, Sevir.9G196600, Sevir.9G205400, Sevir.9G208700, Sevir.9G272200, Sevir.9G300100, Sevir.9G321700, Sevir.9G340900, Sevir.9G343500, Sevir.9G365600, Sevir.9G375300, Sevir.9G376500, Sevir.9G396400, Sevir.9G423300,
Sevir.9G428500, Sevir.9G431500, Sevir.9G431600, Sevir.9G434300, Sevir.9G454200, Sevir.9G467300, Sevir.9G468900, Sevir.9G473100, Sevir.9G496600, Sevir.9G509600, Sevir.9G523100, Sevir.J000400
